MapMan bin: Cytoskeleton organisation > microtubular network > microtubule dynamics > cortical microtubule organisation > regulatory protein (IPGA)
Species: Magnolia biondii
Database: MapMan bin assignment (PLAZA 5.0)
Identifier: 20.1.5.4.3
Parent bin: Cytoskeleton organisation > microtubular network > microtubule dynamics > cortical microtubule organisation

Genes assigned to this bin (2):
- MBI06_g18003_MAGBIO
- MBI07_g21407_MAGBIO
